# Tyrosine metabolism - Salinimonas marina
KEGG pathway smaa00350
Organism: Salinimonas marina (Prokaryotes > Bacteria > other Gammaproteobacteria > Salinimonas)
Derived from the reference map by orthology, which does not show that the pathway is active here.
Only part of this genome's gene assignments is listed here.
Class: Metabolism > Amino acid metabolism

## Tyrosine degradation, tyrosine => homogentisate (module M00044, partly present)
(1) L-Tyrosine <=> 3-(4-Hydroxyphenyl)pyruvate. L-Tyrosine + 2-Oxoglutarate <=> 3-(4-Hydroxyphenyl)pyruvate + L-Glutamate (R00734, EC 2.6.1.1, 2.6.1.9). Catalysed by aspartate aminotransferase: IT774_09120; histidinol-phosphate aminotransferase: hisC (IT774_05590).
(2) 3-(4-Hydroxyphenyl)pyruvate => Homogentisate. 3-(4-Hydroxyphenyl)pyruvate + Oxygen <=> Homogentisate + CO2 (R02521, EC 1.13.11.27). Catalysed by 4-hydroxyphenylpyruvate dioxygenase: hppD (IT774_12075).
(3) Homogentisate => 4-Maleylacetoacetate. Homogentisate + Oxygen <=> 4-Maleylacetoacetate (R02519, EC 1.13.11.5). Catalysed by homogentisate 1,2-dioxygenase: IT774_12070.
(4) 4-Maleylacetoacetate <=> 4-Fumarylacetoacetate (R03181, EC 5.2.1.2). Catalysed by maleylacetoacetate isomerase: maiA (IT774_12060).
(5) 4-Fumarylacetoacetate => Acetoacetate + Fumarate. Acetoacetate + Fumarate <=> 4-Fumarylacetoacetate + H2O (R01364, EC 3.7.1.2). Catalysed by fumarylacetoacetate (FAA) hydrolase: IT774_12065.

## Further reactions
  Succinate semialdehyde => Succinate. Succinate semialdehyde + NAD+ + H2O <=> Succinate + NADH + H+ (R00713, EC 1.2.1.16). Catalysed by succinate-semialdehyde dehydrogenase / glutarate-semialdehyde dehydrogenase: IT774_16065.
  Succinate semialdehyde => Succinate. Succinate semialdehyde + NADP+ + H2O <=> Succinate + NADPH + H+ (R00714, EC 1.2.1.16, 1.2.1.79). Catalysed by succinate-semialdehyde dehydrogenase / glutarate-semialdehyde dehydrogenase: IT774_16065.
  3,4-Dihydroxyphenylethyleneglycol <=> 3,4-Dihydroxymandelaldehyde. 3,4-Dihydroxyphenylethyleneglycol + NAD+ <=> 3,4-Dihydroxymandelaldehyde + NADH + H+ (R04880, EC 1.1.1.1). Catalysed by S-(hydroxymethyl)glutathione dehydrogenase / alcohol dehydrogenase: IT774_02385.
